Lipopolysaccharide biosynthesis in Fibrella aestuarina BUZ 2

Class: Bacterial outer membrane biogenesis. Proteins placed by automatic annotation (unreviewed entries).

Member: 3-deoxy-8-phosphooctulonate synthase (EC 2.5.1.55). Genes: kdsA (FAES_0824, I0K3Y2)
  D-arabinose 5-phosphate + phosphoenolpyruvate + H2O = 3-deoxy-alpha-D-manno-2-octulosonate-8-phosphate + phosphate [RHEA:14053]
